Organism: Lacticaseibacillus thailandensis DSM 22698 = JCM 13996. Proteins placed by automatic annotation (unreviewed entries).

Member: tRNA uracil 4-sulfurtransferase (EC 2.8.1.4). Genes: thiI (FD19_GL000187, A0A0R2C987)
  [ThiI sulfur-carrier protein]-S-sulfanyl-L-cysteine + a uridine in tRNA + 2 reduced [2Fe-2S]-[ferredoxin] + ATP + H(+) = [ThiI sulfur-carrier protein]-L-cysteine + a 4-thiouridine in tRNA + 2 oxidized [2Fe-2S]-[ferredoxin] + AMP + diphosphate [RHEA:24176]
  [ThiS sulfur-carrier protein]-C-terminal Gly-Gly-AMP + S-sulfanyl-L-cysteinyl-[cysteine desulfurase] + AH2 = [ThiS sulfur-carrier protein]-C-terminal-Gly-aminoethanethioate + L-cysteinyl-[cysteine desulfurase] + A + AMP + 2 H(+) [RHEA:43340]

Pathway: thiamine diphosphate biosynthesis (cofactor biosynthesis) in Lacticaseibacillus thailandensis DSM 22698 = JCM 13996.
